Pathway: Two-component system - Enterobacter hormaechei subsp. hormaechei
KEGG pathway eclz02020
Organism: Enterobacter hormaechei subsp. hormaechei (Prokaryotes > Bacteria > Enterobacteria > Enterobacter)
Derived from the reference map by orthology, which does not show that the pathway is active here.
Class: Environmental Information Processing > Signal transduction

Two-component signal transduction systems enable bacteria to sense, respond, and adapt to changes in their environment or in their intracellular state. Each two-component system consists of a sensor protein-histidine kinase (HK) and a response regulator (RR). In the prototypical two-component pathway, the sensor HK phosphorylates its own conserved His residue in response to a signal(s) in the environment. Subsequently, the phosphoryl group of HK is transferred onto a specific Asp residue on the RR. The activated RR can then effect changes in cellular physiology, often by regulating gene expression. Two-component pathways thus often enable cells to sense and respond to stimuli by inducing changes in transcription.

## Interactions and regulation (reference wiring, genes placed by orthology)
* Key: -> activation, -| inhibition, => induced expression, =| repressed expression, --- binding, -+- dissociation, ..> indirect effect, -/- lost interaction, ... state change.
* Orthophosphate is linked to phoR (relation type not given)
* phoR -> LI64_04850 [phoB] (phosphorylation)
* Nitrate/Nitrite is linked to LI64_12295 [narX] and LI64_15335 [narQ] (relation type not given)
* LI64_12295 [narX] -> LI64_12300 [narL] (phosphorylation)
* LI64_12300 [narL] =| LI64_02160 [frdA]; LI64_02155 [frdB]; LI64_02150 [frdC]; LI64_02145 [frdD]
* LI64_12300 [narL] => narZ; narH; LI64_10945 [narJ]/LI64_12275 [narJ]; narI; LI64_10985 [fdnG]/LI64_10990 [fdnG]; LI64_10995 [fdnH]; LI64_11000 [fdnI]
* LI64_15335 [narQ] -> LI64_12300 [narL] (phosphorylation)
* Magnesium cation is linked to LI64_08780 [phoQ] (relation type not given)
* LI64_08780 [phoQ] -> LI64_08785 [phoP] (phosphorylation)
* Polymyxin B is linked to LI64_08780 [phoQ] (relation type not given)
* Potassium cation is linked to envZ (relation type not given)
* envZ -> ompR (phosphorylation)
* ompR => LI64_14575 [ompC]; LI64_07915 [ompF]
* D-Glucose 6-phosphate is linked to LI64_00220 [uhpC] (relation type not given)
* LI64_00220 [uhpC] -> LI64_00215 [uhpB]
* LI64_00215 [uhpB] -> LI64_00210 [uhpA] (phosphorylation)
* LI64_00210 [uhpA] => uhpT
* LI64_09815 [rstB] -> LI64_09850 [rstA] (phosphorylation)
* cpxA -> LI64_21430 [cpxR] (phosphorylation)
* LI64_21430 [cpxR] => LI64_04215 [degP]; LI64_18740 [mzrA]
* LI64_18740 [mzrA] -> envZ
* LI64_03345 [creC] -> LI64_03340 [creB] (phosphorylation)
* D-Glucose is linked to the complex of LI64_14590 [rcsC] + rcsF (relation type not given)
* the complex of LI64_14590 [rcsC] + rcsF -> LI64_14580 [rcsD] (phosphorylation)
* LI64_14580 [rcsD] -> the complex of rcsA + LI64_00365 [rcsB]/LI64_14585 [rcsB] (phosphorylation)
* LI64_13400 [sdiA] -> sirA
* LI64_16385 [csrA] => LI64_16870 [barA]
* LI64_16870 [barA] -> sirA (phosphorylation)
* Fe3+ is linked to LI64_19075 [basS] (relation type not given)
* LI64_19075 [basS] -> LI64_19070 [basR] (phosphorylation)
* Copper is linked to LI64_20630 [cusS]/LI64_20545 [cusS] (relation type not given)
* LI64_20630 [cusS]/LI64_20545 [cusS] -> LI64_20625 [cusR]/LI64_20550 [cusR] (phosphorylation)
* LI64_20625 [cusR]/LI64_20550 [cusR] => LI64_20615 [cusC]; LI64_20610 [cusF]/LI64_06340 [cusF]; LI64_20605 [cusB]/LI64_06350 [cusB]; LI64_20600 [cusA]/LI64_06355 [cusA]
* LI64_14065 [baeS] -> LI64_14070 [baeR] (phosphorylation)
* LI64_14070 [baeR] => LI64_14060 [mdtD]; LI64_15340 [acrD]
* LI64_14070 [baeR] =| LI64_14045 [mdtA]; LI64_14050 [mdtB]; LI64_14055 [mdtC]
* L-Noradrenaline/L-Adrenaline -> LI64_18215 [qseC]
* LI64_18215 [qseC] -> LI64_18210 [qseB] (phosphorylation)
* LI64_18210 [qseB] => LI64_13435 [fliC]; fliA; LI64_13235 [motA]; LI64_13245 [flhD]; LI64_13240 [flhC]
* Potassium cation -> LI64_06655 [kdpD]
* LI64_06655 [kdpD] -> LI64_06650 [kdpE] (phosphorylation)
* LI64_06650 [kdpE] => LI64_06670 [kdpA]; LI64_06665 [kdpB]; LI64_06660 [kdpC]; LI64_06675 [kdpF]
* Ubiquinone/Menaquinone/2-Demethylmenaquinone -| LI64_19210 [arcB]
* LI64_19210 [arcB] -> LI64_03355 [arcA] (phosphorylation)
* LI64_14655 [tctE] -> LI64_14660 [tctD] (phosphorylation)
* LI64_14660 [tctD] => LI64_14675 [tctA]; LI64_14670 [tctB]; LI64_14665 [tctC]
* LI64_04235 [glnD] -> LI64_15820 [glnB]
* LI64_15820 [glnB] -> glnL
* glnL -> glnG (phosphorylation)
* glnG => glnA
* Nitrogen is linked to glnL (relation type not given)
* L-Noradrenaline/L-Adrenaline is linked to LI64_18215 [qseC] (relation type not given)
* LI64_18215 [qseC] -> LI64_15835 [glrK] (indirect effect)
* LI64_15835 [glrK] -> the complex of LI64_15825 [glrR] + LI64_19175 [rpoN] (phosphorylation)
* the complex of LI64_13225 [cheA] + LI64_18625 [aer] group (LI64_18625 [aer], LI64_11525 [tsr], LI64_03045 [tsr], LI64_02405 [tsr], LI64_02515 [tsr], LI64_18620 [tar], LI64_13185 [tar], LI64_11735 [trg], LI64_11140 [trg], LI64_13180 [tap], LI64_17820 [mcp], LI64_09930 [mcp], LI64_12345 [mcp], LI64_02295 [mcp]) + LI64_13220 [cheW] -> LI64_13165 [cheY]; LI64_13170 [cheB]; LI64_14725 [cheV] (phosphorylation)
* LI64_13170 [cheB] -| LI64_18625 [aer] group (demethylation)
* LI64_13175 [cheR] -> LI64_18625 [aer] group (methylation)
* Fumarate is linked to LI64_13605 [dcuS] (relation type not given)
* LI64_13605 [dcuS] -> LI64_13610 [dcuR] (phosphorylation)
* LI64_13610 [dcuR] => LI64_13290 [dcuB]
* LI64_08485 [flgM] -| fliA

## Genes
* phoR (LI64_04855): phosphate regulon sensor protein [K07636; EC 2.7.13.3]
* LI64_04850: transcriptional regulator PhoB [K07657]
* LI64_21890: phosphate ABC transporter substrate-binding protein [K02040]
* LI64_08780: sensor protein PhoQ [K07637; EC 2.7.13.3]
* LI64_08785: transcriptional regulator [K07660]
* envZ (LI64_20075): osmolarity sensor protein [K07638; EC 2.7.13.3]
* ompR (LI64_20080): osmolarity response regulator [K07659]
* LI64_14575: membrane protein [K09475]
* LI64_07915: porin [K09476]
* cpxA (LI64_21435): two-component sensor protein [K07640; EC 2.7.13.3]
* LI64_21430: transcriptional regulator [K07662]
* LI64_18740: EnvZ/OmpR regulon moderator [K25864]
* LI64_09815: sensor protein RstB [K07639; EC 2.7.13.3]
* LI64_09850: transcriptional regulator [K07661]
* LI64_04215: serine endoprotease [K04771; EC 3.4.21.107]
* LI64_03345: histidine kinase [K07641; EC 2.7.13.3]
* LI64_03340: transcriptional regulator [K07663]
* LI64_14065: histidine kinase [K07642; EC 2.7.13.3]
* LI64_14070: transcriptional regulator [K07664]
* LI64_14045: multidrug transporter [K07799]
* LI64_14050: multidrug transporter [K07788]
* LI64_14055: multidrug transporter [K07789]
* LI64_14060: transporter [K18326]
* LI64_15340: multidrug transporter [K18324]
* LI64_19075: sensor protein BasS/PmrB [K07643; EC 2.7.13.3]
* LI64_19070: XRE family transcriptional regulator [K07771]
* LI64_20630: histidine kinase [K07644; EC 2.7.13.3]
* LI64_20545: histidine kinase [K07644; EC 2.7.13.3]
* LI64_20625: transcriptional regulator [K07665]
* LI64_20550: transcriptional regulatory protein PcoR [K07665]
* LI64_20615: membrane protein [K07796]
* LI64_20610: copper ABC transporter substrate-binding protein [K07810]
* LI64_06340: copper-binding protein [K07810]
* LI64_20605: copper resistance protein [K07798]
* LI64_06350: cobalt transporter [K07798]
* LI64_20600: cation transporter [K07787]
* LI64_06355: cation transporter [K07787]
* LI64_18215: sensor protein QseC [K07645; EC 2.7.13.3]
* LI64_18210: transcriptional regulator [K07666]
* LI64_13245: transcriptional regulator [K02403]
* LI64_13240: transcriptional regulator [K02402]
* LI64_13435: flagellin [K02406]
* fliA (LI64_13430): flagellar biosynthesis sigma factor [K02405]
* LI64_13235: flagellar motor protein MotA [K02556]
* LI64_06655: sensor protein KdpD [K07646; EC 2.7.13.3]
* LI64_06650: transcriptional regulator [K07667]
* LI64_06670: potassium-transporting ATPase subunit A [K01546]
* LI64_06665: potassium-transporting ATPase subunit B [K01547; EC 7.2.2.6]
* LI64_06660: potassium-transporting ATPase subunit C [K01548]
* LI64_06675: ATPase [K01545]
* LI64_19210: aerobic respiration control sensor protein ArcB [K07648; EC 2.7.13.3]
* LI64_03355: TorR family transcriptional regulator [K07773]
* LI64_14655: histidine kinase [K07649; EC 2.7.13.3]
* LI64_14660: transcriptional regulator [K07774]
* LI64_14675: tripartite tricarboxylate transporter TctA [K07793]
* LI64_14670: membrane protein [K07794]
* LI64_14665: tricarboxylic transport membrane protein [K07795]
* dnaA (LI64_00005): chromosomal replication initiation protein [K02313]
* LI64_11095: D-alanyl-D-alanine dipeptidase [K08641; EC 3.4.13.22]
* LI64_12145: outer membrane receptor protein [K19611]
* LI64_06130: outer membrane receptor protein [K19611]
* LI64_13605: histidine kinase [K07701; EC 2.7.13.3]
* LI64_13610: transcriptional regulator [K07703]
* LI64_13290: C4-dicarboxylate transporter [K07792]
* LI64_11025: NAD-dependent malic enzyme [K00027; EC 1.1.1.38]
* LI64_12295: nitrate/nitrite sensor protein NarX [K07673; EC 2.7.13.3]
* LI64_12300: transcriptional regulator NarL [K07684]
* LI64_15335: nitrate/nitrite sensor protein NarQ [K07674; EC 2.7.13.3]
* narZ (LI64_10955): nitrate reductase [K00370; EC 1.7.5.1, 1.7.99.-]
* narZ (LI64_12285): nitrate reductase [K00370; EC 1.7.5.1, 1.7.99.-]
* narH (LI64_10950): nitrate reductase [K00371; EC 1.7.5.1, 1.7.99.-]
* narH (LI64_12280): nitrate reductase [K00371; EC 1.7.5.1, 1.7.99.-]
* narI (LI64_10940): nitrate reductase [K00374; EC 1.7.5.1, 1.7.99.-]
* narI (LI64_12270): nitrate reductase [K00374; EC 1.7.5.1, 1.7.99.-]
* LI64_10945: nitrate reductase [K00373]
* LI64_12275: nitrate reductase [K00373]
* LI64_10985: sulfate ABC transporter substrate-binding protein [K08348; EC 1.17.5.3]
* LI64_10990: formate dehydrogenase [K08348; EC 1.17.5.3]
* LI64_10995: formate dehydrogenase [K08349]
* LI64_11000: formate dehydrogenase [K08350]
* LI64_02160: fumarate reductase [K00244; EC 1.3.5.1]
* LI64_02155: fumarate reductase [K00245; EC 1.3.5.1]
* LI64_02150: fumarate reductase [K00246]
* LI64_02145: fumarate reductase [K00247]
* LI64_00220: regulatory protein UhpC [K07783]
* LI64_00215: histidine kinase [K07675; EC 2.7.13.3]
* LI64_00210: transcriptional regulator [K07686]
* uhpT (LI64_00225): sugar phosphate antiporter [K07784]
* rcsF (LI64_04380): membrane protein [K06080]
* LI64_14590: histidine kinase [K07677; EC 2.7.13.3]
* LI64_14580: phosphotransfer intermediate protein in two-component regulatory system with RcsBC [K07676; EC 2.7.13.3]
* rcsA (LI64_13535): capsule biosynthesis protein CapA [K07781]
* LI64_00365: LuxR family transcriptional regulator [K07687]
* LI64_14585: transcriptional regulator [K07687]
* LI64_16870: histidine kinase [K07678; EC 2.7.13.3]
* sirA (LI64_13390): response regulator [K07689]
* LI64_13400: LuxR family transcriptional regulator [K07782]
* LI64_16385: carbon storage regulator [K03563]
* LI64_05540: fimbriae Z protein [K07688]
* LI64_13190: fimbrial protein [K27078]
* LI64_13205: fimbrial protein [K27078]
* LI64_13210: polyketide synthase [K27078]
* LI64_03065: spore coat protein [K27078]
* LI64_03080: spore coat protein [K27078]
* LI64_05520: fimbrial chaperone protein FimC [K07346]
* LI64_00500: pilus assembly protein PapD [K07346]
* LI64_13200: sigma-fimbriae chaperone protein [K07346]
* LI64_03075: pilus assembly protein [K07346]
* LI64_01285: long polar fimbrial chaperone LpfB [K07346]
* LI64_05525: fimbrial protein [K07347]
* LI64_00495: pilus assembly protein PapC [K07347]
* LI64_09365: fimbrial assembly protein [K07347]
* LI64_01290: fimbrial assembly protein [K07347]
* LI64_04090: fimbrial assembly protein [K07347]
* LI64_21075: export and assembly usher protein of type 1 fimbriae [K07347]
* LI64_03070: porin [K07347]
* LI64_07135: fimbrial assembly protein [K07347]
* LI64_22575: type II/IV secretion system family protein [K02283; EC 7.4.2.8]
* LI64_04235: protein-PII uridylyltransferase [K00990; EC 2.7.7.59]
* LI64_15820: nitrogen regulatory protein P-II 1 [K04751]
* glnL (LI64_21670): nitrogen regulation protein NR(II) [K07708; EC 2.7.13.3]
* glnG (LI64_21675): nitrogen regulation protein NR(I) [K07712]
* glnA (LI64_21665): glutamine synthetase [K01915; EC 6.3.1.2]
* LI64_17190: acetyl-CoA acetyltransferase [K00626; EC 2.3.1.9]
* LI64_20805: C4-dicarboxylate transporter [K11103]
* LI64_19175: RNA polymerase factor sigma-54 [K03092]
* LI64_15835: histidine kinase [K07711; EC 2.7.13.3]
* LI64_15825: response regulator GlrR [K07715]
* LI64_13175: chemotaxis protein CheR [K00575; EC 2.1.1.80]
* LI64_17820: chemotaxis protein [K03406]
* LI64_09930: chemotaxis protein [K03406]
* LI64_12345: chemotaxis protein [K03406]
* LI64_02295: chemotaxis protein [K03406]
* LI64_11525: chemotaxis protein [K05874]
* LI64_03045: chemotaxis protein [K05874]
* LI64_02405: chemotaxis protein [K05874]
* LI64_02515: chemotaxis protein [K05874]
* LI64_18620: chemotaxis protein [K05875]
* LI64_13185: chemotaxis protein [K05875]
* LI64_11735: chemotaxis protein [K05876]
* LI64_11140: Tar [K05876]
* LI64_13180: methyl-accepting protein IV [K05877]
* LI64_18625: aerotaxis receptor Aer [K03776]
* LI64_13220: chemotaxis protein CheW [K03408]
* LI64_13225: chemotaxis protein CheA [K03407; EC 2.7.13.3]
* LI64_13165: chemotaxis protein CheY [K03413]
* LI64_13170: chemotaxis protein [K03412; EC 3.1.1.61, 3.5.1.44]
* LI64_14725: chemotaxis protein CheV [K03415]
* artP (LI64_06480): arginine transporter ATP-binding subunit [K10004; EC 7.4.2.1]
* LI64_06485: amino acid ABC transporter permease [K10002]
* LI64_06490: amino acid ABC transporter permease [K10003]
* LI64_06495: amino acid transporter [K10001]
* LI64_19910: Crp/Fnr family transcriptional regulator [K10914]
* LI64_11970: enoyl-CoA hydratase [K13816]
* LI64_11520: glutaminase [K01425; EC 3.5.1.2]
* LI64_17240: cytochrome D ubiquinol oxidase subunit I [K00425; EC 7.1.1.7]
* LI64_10730: cytochrome D ubiquinol oxidase subunit I [K00425; EC 7.1.1.7]
* LI64_06790: cytochrome d terminal oxidase subunit 1 [K00425; EC 7.1.1.7]
* LI64_17245: ubiquinol oxidase subunit II [K00426; EC 7.1.1.7]
* LI64_10725: ubiquinol oxidase subunit II [K00426; EC 7.1.1.7]
* LI64_06795: cytochrome d ubiquinol oxidase subunit 2 [K00426; EC 7.1.1.7]
* LI64_06800: hypothetical protein [K00424; EC 7.1.1.7]
* LI64_18280: membrane protein [K12340]
* LI64_00670: polysaccharide export protein Wza [K01991]
* LI64_14005: polysaccharide export protein Wza [K01991]
* LI64_14205: polysaccharide export protein Wza [K01991]
* LI64_14000: protein tyrosine phosphatase [K25307; EC 3.1.3.48]
* LI64_14200: protein tyrosine phosphatase [K25307; EC 3.1.3.48]
* LI64_00675: protein tyrosine phosphatase [K25307; EC 3.1.3.48]
* LI64_00680: protein-tyrosine kinase [K16692; EC 2.7.10.3]
* LI64_13995: tyrosine protein kinase [K16692; EC 2.7.10.3]
* LI64_14195: protein-tyrosine kinase [K16692; EC 2.7.10.3]
* LI64_00910: UDP-N-acetylglucosamine 2-epimerase [K01791; EC 5.1.3.14]
* wecC (LI64_00915): UDP-N-acetyl-D-mannosamine dehydrogenase [K02472; EC 1.1.1.336]
* LI64_06965: acyl-CoA thioesterase [K01051; EC 3.1.1.11]
* LI64_17990: RNA polymerase sigma factor FecI [K23514]
* LI64_17995: iron dicitrate transport regulator FecR [K07165]
* LI64_08485: Negative regulator of flagellin synthesis [K02398]

## Compounds on the reference map, across all species
Oxygen; Orthophosphate; L-Glutamate; D-Glucose; Manganese; Oxaloacetate; Zinc cation; Succinate; L-Aspartate; L-Glutamine; Copper; Nitrite; D-Glucose 6-phosphate; Fumarate; (S)-Malate; Citrate; Acetoacetate; CO; Potassium cation; Nitrate; Hydrogen; Nickel; Magnesium cation; Ubiquinone; Nitric oxide; L-Noradrenaline; Nitrogen; L-Adrenaline; Menaquinone; L-Fucose; Trimethylamine N-oxide; Bacitracin; Tetrathionate; (3R)-3-Hydroxydodecanoyl-[acyl-carrier protein]; 2-Demethylmenaquinone; Fe-enterobactin; Vancomycin; Lead; Polymyxin B; N-(3-(S)-Hydroxybutyryl)homoserine lactone; 3-Hydroxy-palmitic acid methyl ester; Ramoplanin A2; Colistin sulfate; Fe3+; AI-2; 3',5'-Cyclic diGMP; CAI-1; 12-Methyltetradecanoic acid; cis-11-Methyl-2-dodecenoic acid; AIP-1; CSP; AIP-2; AIP-3; AIP-4; AgrD1 peptide

## Related pathways
* Oxidative phosphorylation; Peptidoglycan biosynthesis; Nitrogen metabolism; Bacterial chemotaxis; Flagellar assembly; Bacterial secretion system
